Tricarboxylic acid cycle in Frigoriflavimonas asaccharolytica

Class: Carbohydrate metabolism. Proteins placed by automatic annotation (unreviewed entries).

Sub-pathway: (S)-malate from fumarate
Step 1 of 1: fumarate hydratase (EC 4.2.1.2). Genes: fumC (HNQ03_001366, A0A8J8K7Q8)
  (S)-malate = fumarate + H2O [RHEA:12460]

Sub-pathway: oxaloacetate from (S)-malate (quinone route)
Step 1 of 1: malate dehydrogenase (quinone) (EC 1.1.5.4). Genes: mqo (HNQ03_001550, A0A8J8K564)
  (S)-malate + a quinone = a quinol + oxaloacetate [RHEA:46012]

Sub-pathway: isocitrate from oxaloacetate
Step 1 of 2: citrate synthase (unknown stereospecificity) (EC 2.3.3.16); citrate (Si)-synthase (EC 2.3.3.1). Genes: HNQ03_002595 (A0A8J8G8X7)
  oxaloacetate + acetyl-CoA + H2O = citrate + CoA + H(+) [RHEA:16845]
Step 2 of 2: aconitate hydratase (EC 4.2.1.3). Genes: HNQ03_001294 (A0A8J8G751)
  citrate = D-threo-isocitrate [RHEA:10336]

Sub-pathway: succinate from succinyl-CoA (ligase route)
Step 1 of 1: succinate--CoA ligase (ADP-forming) (EC 6.2.1.5); succinate--CoA ligase (GDP-forming) (EC 6.2.1.4). Genes: sucD (HNQ03_000755, A0A8J8G5U9), sucC (HNQ03_000376, A0A8J8G5W7)
  succinate + ATP + CoA = succinyl-CoA + ADP + phosphate [RHEA:17661]
  GTP + succinate + CoA = succinyl-CoA + GDP + phosphate [RHEA:22120]
